Organism: Oryza alta
Source: MapMan bin assignment (PLAZA 5.0)

Genes assigned to this bin (6):
GWHGAZTO026674, GWHGAZTO043771, GWHGAZTO052633, GWHGAZTO076573, GWHGAZTO091297, GWHGAZTO099043

MapMan bin: Protein modification > phosphorylation > CMGC protein kinase superfamily > protein kinase (SRPK)
Identifier: 18.4.3.5
Parent bin: Protein modification > phosphorylation > CMGC protein kinase superfamily
